Organism: Burkholderia gladioli BSR3. Proteins placed by automatic annotation (unreviewed entries).

Member: cytochrome-c oxidase (EC 7.1.1.9). Genes: bgla_1g35370 (F2LD53), bgla_2g20190 (F2LML1)
  4 Fe(II)-[cytochrome c] + O2 + 8 H(+)(in) = 4 Fe(III)-[cytochrome c] + 2 H2O + 4 H(+)(out) [RHEA:11436]

Pathway: oxidative phosphorylation (energy metabolism) in Burkholderia gladioli BSR3.
